A KEGG organism pathway
Organism: Phaeobacter porticola (Prokaryotes > Bacteria > Alphaproteobacteria > Phaeobacter)
Derived from the reference map by orthology, which does not show that the pathway is active here.

Genes:
fliE (PhaeoP97_03366): putative flagellar hook-basal body complex protein FliE [K02408]
fliF (PhaeoP97_03383): flagellar M-ring protein FliF [K02409]
PhaeoP97_01917: Flagellar motor switch protein [K02410]
fliI (PhaeoP97_03363): flagellum-specific ATP synthase FliI [K02412; EC 7.4.2.8]
PhaeoP97_03372: Flagellar basal body-associated protein FliL [K02415]
fliL1 (PhaeoP97_03382): putative flagellar basal body-associated protein FliL [K02415]
PhaeoP97_01269: Flagellar motor switch protein [K02416]
fliN (PhaeoP97_03385): flagellar motor switch protein FliN [K02417]
fliP (PhaeoP97_03386): flagellar biosynthetic protein FliP [K02419]
fliQ (PhaeoP97_03367): flagellar biosynthetic protein FliQ [K02420]
fliR (PhaeoP97_03375): flagellar biosynthetic protein FliR [K02421]
flhA (PhaeoP97_03376): flagellar biosynthetic protein FlhA [K02400]
flhB (PhaeoP97_03374): flagellar biosynthetic protein FlhB [K02401]
flgA (PhaeoP97_03370): putative flagella basal body P-ring formation protein FlgA [K02386]
flgB (PhaeoP97_03364): putative flagellar basal-body rod protein FlgB [K02387]
flgC (PhaeoP97_03365): flagellar basal-body rod protein FlgC [K02388]
PhaeoP97_03355: putative flagellar hook capping protein [K02389]
flgE (PhaeoP97_03390): flagellar hook protein FlgE [K02390]
flgF (PhaeoP97_03368): flagellar basal-body rod protein FlgF [K02391]
flgG (PhaeoP97_03369): flagellar basal-body rod protein FlgG [K02392]
flgH (PhaeoP97_03371): flagellar L-ring protein FlgH [K02393]
flgI (PhaeoP97_03387): flagellar P-ring protein FlgI [K02394]
PhaeoP97_03357: putative rod-binding protein [K02395]
flgK (PhaeoP97_03389): flagellar hook-associated protein FlgK [K02396]
PhaeoP97_03388: Flagellin [K02397]
PhaeoP97_03359: putative flagellin [K02406]
motA (PhaeoP97_03379): chemotaxis protein MotA [K02556]
PhaeoP97_03391: chemotaxis protein MotB-like protein [K02557]
rpoD (PhaeoP97_00845): RNA polymerase sigma factor RpoD [K03086]

The pathway described above: Flagellar assembly - Phaeobacter porticola
KEGG pathway php02040
Class: Cellular Processes > Cell motility
